MapMan bin: Solute transport > carrier-mediated transport > maltose transporter (MEX)
Species: Utricularia gibba
Database: MapMan bin assignment (PLAZA 5.0)
Identifier: 24.2.14
Parent bin: Solute transport > carrier-mediated transport

Genes assigned to this bin (1):
- unitig_744.g24563
